L-methionine biosynthesis via de novo pathway in Hydrotalea sandarakina

Class: Amino-acid biosynthesis. Proteins placed by automatic annotation (unreviewed entries).

Sub-pathway: L-homocysteine from O-succinyl-L-homoserine
Step 1 of 1. Genes: metZ (LX80_01057, A0A2W7RSW7)
  O-succinyl-L-homoserine + hydrogen sulfide = L-homocysteine + succinate [RHEA:27826]

Sub-pathway: L-homoserine from L-aspartate
Step 1 of 3: aspartate kinase (EC 2.7.2.4). Genes: LX80_00132 (A0A2W7RXV2), LX80_01123 (A0A2W7S8X2)
  L-aspartate + ATP = 4-phospho-L-aspartate + ADP [RHEA:23776]
Step 1 of 3: aspartate kinase (EC 2.7.2.4); homoserine dehydrogenase (EC 1.1.1.3). Genes: LX80_01190 (A0A2W7SKT1)
  L-aspartate + ATP = 4-phospho-L-aspartate + ADP [RHEA:23776]
  L-homoserine + NAD(+) = L-aspartate 4-semialdehyde + NADH + H(+) [RHEA:15757]
  L-homoserine + NADP(+) = L-aspartate 4-semialdehyde + NADPH + H(+) [RHEA:15761]
Step 2 of 3: aspartate-semialdehyde dehydrogenase (EC 1.2.1.11). Genes: asd (LX80_01473, A0A2W7S757)
  L-aspartate 4-semialdehyde + phosphate + NADP(+) = 4-phospho-L-aspartate + NADPH + H(+) [RHEA:24284]
Step 3 of 3: homoserine dehydrogenase (EC 1.1.1.3). Genes: LX80_00916 (A0A2W7S159)
  L-homoserine + NADP(+) = L-aspartate 4-semialdehyde + NADPH + H(+) [RHEA:15761]

Sub-pathway: L-methionine from L-homocysteine (MetH route)
Step 1 of 1: methionine synthase (EC 2.1.1.13). Genes: LX80_00628 (A0A2W7TML4)
  (6S)-5-methyl-5,6,7,8-tetrahydrofolate + L-homocysteine = (6S)-5,6,7,8-tetrahydrofolate + L-methionine [RHEA:11172]

Sub-pathway: O-acetyl-L-homoserine from L-homoserine
Step 1 of 1: homoserine O-acetyltransferase (EC 2.3.1.31). Genes: metXA (LX80_01055, A0A2W7TJJ8)
  L-homoserine + acetyl-CoA = O-acetyl-L-homoserine + CoA [RHEA:13701]
